AMP biosynthesis via de novo pathway in Spiribacter salilacus

Class: Purine metabolism. Proteins placed by automatic annotation (unreviewed entries).

Sub-pathway: AMP from IMP
Step 1 of 2: adenylosuccinate synthase (EC 6.3.4.4). Genes: purA (GH984_03565, A0A6N7QYM4)
  IMP + L-aspartate + GTP = N(6)-(1,2-dicarboxyethyl)-AMP + GDP + phosphate + 2 H(+) [RHEA:15753]
Step 2 of 2: adenylosuccinate lyase (EC 4.3.2.2). Genes: purB (GH984_01145, A0A6N7QSM6)
  N(6)-(1,2-dicarboxyethyl)-AMP = fumarate + AMP [RHEA:16853]
  (2S)-2-[5-amino-1-(5-phospho-beta-D-ribosyl)imidazole-4-carboxamido]succinate = 5-amino-1-(5-phospho-beta-D-ribosyl)imidazole-4-carboxamide + fumarate [RHEA:23920]
